Organism: Homo sapiens
Evidence: text mining, prediction, high-throughput screens or automatic expansion of pathway diagrams; not curated as such by hand

Text-mined or predicted regulation:
- Transcription factors without a cited paper, each regulates transcription of [this gene product]: CEBPA, CTCF, E2F1, ETS1, FOS, HNF4A, MITF, STAT1, TFAP2C, TP53 [PAZAR, DoRothEA confidence D]; FOXA1 [HOCOMOCO, JASPAR, PAZAR, DoRothEA confidence C]; RAD21 [ENCODE-proximal]

Target: APOO
Identifier: Q9BUR5
Protein name: MICOS complex subunit MIC26